Organism: Limnobaculum parvum. Proteins placed by automatic annotation (unreviewed entries).

Member: 3-deoxy-manno-octulosonate-8-phosphatase (EC 3.1.3.45). Genes: kdsC (HYN51_07490, A0A2Y9TXE4)
  3-deoxy-alpha-D-manno-2-octulosonate-8-phosphate + H2O = 3-deoxy-alpha-D-manno-oct-2-ulosonate + phosphate [RHEA:11500]
Member: 3-deoxy-8-phosphooctulonate synthase (EC 2.5.1.55). Genes: kdsA (HYN51_02440, A0A2Y9TVB5)
  D-arabinose 5-phosphate + phosphoenolpyruvate + H2O = 3-deoxy-alpha-D-manno-2-octulosonate-8-phosphate + phosphate [RHEA:14053]
Member: UDP-glucuronic acid oxidase (UDP-4-keto-hexauronic acid decarboxylating) (EC 1.1.1.305); UDP-4-amino-4-deoxy-L-arabinose formyltransferase (EC 2.1.2.13). Genes: arnA (HYN51_11420, A0A2Y9U042)
  UDP-alpha-D-glucuronate + NAD(+) = UDP-beta-L-threo-pentopyranos-4-ulose + CO2 + NADH [RHEA:24702]
  UDP-4-amino-4-deoxy-beta-L-arabinose + (6R)-10-formyltetrahydrofolate = UDP-4-deoxy-4-formamido-beta-L-arabinose + (6S)-5,6,7,8-tetrahydrofolate + H(+) [RHEA:24706]
Member: UDP-4-amino-4-deoxy-L-arabinose aminotransferase (EC 2.6.1.87). Genes: arnB (HYN51_11410, A0A2Y9U089)
  UDP-4-amino-4-deoxy-beta-L-arabinose + 2-oxoglutarate = UDP-beta-L-threo-pentopyranos-4-ulose + L-glutamate [RHEA:24710]
Member: undecaprenyl-phosphate 4-deoxy-4-formamido-L-arabinose transferase (EC 2.4.2.53). Genes: arnC (HYN51_11415, A0A2Y9U001)
  UDP-4-deoxy-4-formamido-beta-L-arabinose + di-trans,octa-cis-undecaprenyl phosphate = 4-deoxy-4-formamido-alpha-L-arabinopyranosyl di-trans,octa-cis-undecaprenyl phosphate + UDP [RHEA:27722]
Member: 4-deoxy-4-formamido-L-arabinose-phosphoundecaprenol deformylase (EC 3.5.1.n3). Genes: arnD (HYN51_11425, A0A2Y9TZU8)
  4-deoxy-4-formamido-alpha-L-arabinopyranosyl di-trans,octa-cis-undecaprenyl phosphate + H2O = 4-amino-4-deoxy-alpha-L-arabinopyranosyl di-trans,octa-cis-undecaprenyl phosphate + formate [RHEA:27734]
Member: Kdo2-lipid IVA acyltransferase (EC 2.3.1.241). Genes: lpxL (HYN51_01715, A0A2Y9TUY0), lpxL (HYN51_06875, A0A2Y9TX70)
  an alpha-Kdo-(2->4)-alpha-Kdo-(2->6)-lipid IVA + a fatty acyl-[ACP] = an alpha-Kdo-(2->4)-alpha-Kdo-(2->6)-(acyl)-lipid IVA + holo-[ACP] [RHEA:69396]
Member: acyl-Kdo2-lipid IVA acyltransferase (EC 2.3.1.243). Genes: msbB (HYN51_02130, A0A2Y9U1Q1)
  an alpha-Kdo-(2->4)-alpha-Kdo-(2->6)-(acyl)-lipid IVA + a fatty acyl-[ACP] = an alpha-Kdo-(2->4)-alpha-Kdo-(2->6)-lipid A + holo-[ACP] [RHEA:69400]
Member: Kdo2-lipid A phosphotransferase (EC 2.7.4.29). Genes: lpxT (HYN51_15690, A0A2Y9U1J7)
  an alpha-Kdo-(2->4)-alpha-Kdo-(2->6)-lipid A + di-trans,octa-cis-undecaprenyl diphosphate = an alpha-D-Kdo-(2->4)-alpha-D-Kdo-(2->6)-lipid A 1-diphosphate + di-trans,octa-cis-undecaprenyl phosphate [RHEA:74291]
Other members. Genes: arnF (HYN51_11440, A0A2Y9TZK6)

Pathway: lipopolysaccharide biosynthesis (bacterial outer membrane biogenesis) in Limnobaculum parvum.
